Organism: Zea mays Ki3
Source: MaizeGDB_E2P2_Ki3 E2P2 pathway table (computationally predicted pathway/genome database)

Steps:
1. L-tryptophan + dioxygen => N-Formyl-L-kynurenine (EC 1.13.11.11, 1.13.11.52)
   no enzyme is linked to this step in the database
2. N-Formyl-L-kynurenine + H2O => L-kynurenine + formate + H+ (EC 3.5.1.9)
   enzyme: arylformamidase, encoded by Zm00029ab213880, Zm00029ab243180, Zm00029ab321900
3. L-kynurenine + dioxygen + NADPH + H+ => 3-hydroxy-L-kynurenine + H2O + NADP+ (EC 1.14.13.9)
   enzyme: kynurenine 3-monooxygenase, encoded by Zm00029ab253810
4. 3-hydroxy-L-kynurenine + H2O => H+ + 3-hydroxyanthranilate + L-alanine (EC 3.7.1.3)
   no enzyme is linked to this step in the database
5. 3-hydroxyanthranilate + dioxygen => H+ + 2-amino-3-carboxymuconate-6-semialdehyde (EC 1.13.11.6)
   no enzyme is linked to this step in the database

Genes (4): Zm00029ab213880, Zm00029ab243180, Zm00029ab321900, Zm00029ab253810

This is the pathway L-tryptophan degradation to 2-amino-3-carboxymuconate semialdehyde

Identifier: PWY-5651
Pathway class: L-tryptophan Degradation
Linked pathways: 2-amino-3-carboxymuconate-6-semialdehyde -> NAD biosynthesis from 2-amino-3-carboxymuconate semialdehyde
Evidence in the reference record: computational

Summary (from the reference record of this pathway):
This upstream portion of tryptophan degradation is found in many eukaryotes (iincluding all metazoa) and some prokaryotes. The compound aminocarboxymuconate semialdehyde, at which this pathway ends, is a branching point: it can be processed via 2-oxoadipate to be completely degraded to acetyl-CoA and ammonia, it can be channeled to form quinolinate, a precursor for NAD, or, as is the case in certain bacteria, it can be degraded via 2-ketopentenoate.

In mammals this pathway occurs in the cytoplasm.
